One subsystem of Hypericibacter-adhaerens (paromita98/RECONSTRUCTION-OF-GENOME-SCALE-METABOLIC-MODEL), a genome-scale metabolic model of Hypericibacter adhaerens: 5 reactions and 8 genes.

1. O-acetyl-L-homoserine:methanethiol 3-amino-3-carboxypropyltransferase, EC 2.5.1.49
   MTTL + O-Acetyl-L-homoserine → H+ + L-Methionine + Acetate  (cytosol)
   Genes: NZ_CP042582_1_2001709_2000564 or NZ_CP042582_1_2053020_2051755 or NZ_CP042582_1_2345540_2344371 or NZ_CP042582_1_3045936_3047201 or NZ_CP042582_1_4412798_4411560 or NZ_CP042582_1_4787414_4786149 or NZ_CP042582_1_4916430_4915231
   KEGG R00651; MetaNetX MNXR95634

2. O-acetyl-L-homoserine:hydrogen sulfide S-(3-amino-3-carboxypropyl)transferase, EC 2.5.1.49
   O-Acetyl-L-homoserine + H2S → Acetate + Homocysteine  (cytosol)
   Genes: NZ_CP042582_1_2001709_2000564 or NZ_CP042582_1_2053020_2051755 or NZ_CP042582_1_2345540_2344371 or NZ_CP042582_1_3045936_3047201 or NZ_CP042582_1_4412798_4411560 or NZ_CP042582_1_4787414_4786149 or NZ_CP042582_1_4916430_4915231
   KEGG R01287; MetaNetX MNXR95631

3. 5-Methylthio-5-deoxy-D-ribose-1-phosphate ketol-isomerase, EC 5.3.1.23
   methylthioribose-1-phosphate ⇌ methylthioribulose-1-phosphate  (cytosol)
   KEGG R04420; MetaNetX MNXR101759

4. O3-acetyl-L-serine:thiosulfate 2-amino-2-carboxyethyltransferase (reducing, L-cysteine-forming), EC 2.5.1.49
   O-Acetyl-L-serine + H2S2O3 + trdrd → H+ + Acetate + Sulfite + L-Cysteine + trdox  (cytosol)
   Genes: NZ_CP042582_1_2001709_2000564 or NZ_CP042582_1_2053020_2051755 or NZ_CP042582_1_2345540_2344371 or NZ_CP042582_1_3045936_3047201 or NZ_CP042582_1_4412798_4411560 or NZ_CP042582_1_4787414_4786149 or NZ_CP042582_1_4916430_4915231 or NZ_CP042582_1_5856663_5855740
   KEGG R04859; MetaNetX MNXR95636

5. S-methyl-5-thioribose-1-phosphate isomerase, EC 5.3.1.23
   5-Deoxyribose-1-phosphate ⇌ 5-deoxy-D-ribulose-1-phosphate-c0  (cytosol)

Subsystem: S-methyl-5-thio-alpha-D-ribose 1-phosphate degradation II